Glycerol degradation via glycerol kinase pathway in Flexilinea flocculi

Class: Polyol metabolism. Proteins placed by automatic annotation (unreviewed entries).

Sub-pathway: sn-glycerol 3-phosphate from glycerol
Step 1 of 1: glycerol kinase (EC 2.7.1.30). Genes: glpK (ATC1_1351, A0A0S7BSY7)
  glycerol + ATP = sn-glycerol 3-phosphate + ADP + H(+) [RHEA:21644]
